Pathway: Alanine, aspartate and glutamate metabolism - Paraglaciecola hydrolytica S66
KEGG pathway phyd00250
Organism: Paraglaciecola hydrolytica S66
Derived from the reference map by orthology, which does not show that the pathway is active here.
Only part of this genome's gene assignments is listed here.
Class: Metabolism > Amino acid metabolism

## Reactions
(S)-1-Pyrroline-5-carboxylate <=> L-Glutamate. (S)-1-Pyrroline-5-carboxylate + NAD+ + 2 H2O <=> L-Glutamate + NADH + H+ (R00707, EC 1.2.1.88). Catalysed by RHH-type transcriptional regulator, proline utilization regulon repressor / proline dehydrogenase / delta 1-pyrroline-5-carboxylate dehydrogenase: putA (AX660_10980).
(S)-1-Pyrroline-5-carboxylate <=> L-Glutamate. (S)-1-Pyrroline-5-carboxylate + NADP+ + 2 H2O <=> L-Glutamate + NADPH + H+ (R00708, EC 1.2.1.88). Catalysed by RHH-type transcriptional regulator, proline utilization regulon repressor / proline dehydrogenase / delta 1-pyrroline-5-carboxylate dehydrogenase: putA.
L-Aspartate => N-(L-Arginino)succinate. ATP + L-Citrulline + L-Aspartate <=> AMP + Diphosphate + N-(L-Arginino)succinate (R01954, EC 6.3.4.5). Catalysed by argininosuccinate synthase: AX660_21830.
